One subsystem of AGORA2 Streptococcus australis ATCC 700641, a genome-scale metabolic model of Streptococcus australis ATCC 700641, version 2.01: 17 reactions and 21 genes.

reaction | equation | compartment | EC | gene rule | PMID
acetate kinase | Acetate + ATP ⇌ Acetyl phosphate + ADP | cytosol | 2.7.2.1 | g.3629.peg.1858 or g.3629.peg.889 | -
phosphotransacetylase | Acetyl-CoA + phosphate ⇌ Acetyl phosphate + CoA | cytosol | 2.3.1.8 | g.3629.peg.1228 | -
acetoin dehydrogenase | (R)-Acetoin + NAD+ → Diacetyl + H+ + NADH | cytosol | 1.1.1.5 | g.3629.peg.1078 | -
alcohol dehydrogenase (glycerol) | D-Glyceraldehyde + H+ + NADH ⇌ Glycerol + NAD+ | cytosol | 1.1.1.1 | g.3629.peg.1107 or g.3629.peg.27 or g.3629.peg.911 | -
Lactaldehyde Dehydrogenase | H2O + (S)-lactaldehyde + NAD+ → 2 H+ + L-lactate + NADH | cytosol | 1.2.1.22 | g.3629.peg.1651 | -
S lactate acetaldehyde lyase formate forming | L-lactate → Acetaldehyde + Formate | cytosol | - | g.3629.peg.1666 | -
acetaldehyde dehydrogenase (acetylating) | Acetaldehyde + CoA + NAD+ ⇌ Acetyl-CoA + H+ + NADH | cytosol | 1.2.1.10 | g.3629.peg.911 | -
Acetyl-CoA:carbon-dioxide ligase (ADP-forming) | Acetyl-CoA + Carboxybiotin-carboxyl-carrier protein → Holocarboxylase (biotin covalent bound to Lys residue of apoC) + Malonyl-CoA | cytosol | 6.4.1.2 | g.3629.peg.354 and g.3629.peg.113 | -
L-Lactate dehydrogenase, irreversible | 2 Ferricytochrome c + L-lactate → 2 Ferrocytochrome C + 2 H+ + Pyruvate | cytosol | - | g.3629.peg.1693 | -
pyruvate formate lyase | CoA + Pyruvate → Acetyl-CoA + Formate | cytosol | 2.3.1.54 | (g.3629.peg.42 or g.3629.peg.949) or (g.3629.peg.1295 or g.3629.peg.961) | -
pyruvate oxidase | H+ + O2 + phosphate + Pyruvate → Acetyl phosphate + CO2 + Hydrogen peroxide | cytosol | 1.2.3.3 | g.3629.peg.1654 | -
L-Lactate dehydrogenase (ubiquinone) | L-lactate + Ubiquinone-8 → Pyruvate + Ubiquinol-8 | cytosol | 1.1.2.3 | g.3629.peg.1693 | -
L-Lactate dehydrogenase (menaquinone) | L-lactate + Menaquinone 8 → Menaquinol 8 + Pyruvate | cytosol | 1.1.2.3 | g.3629.peg.1693 | -
phosphoenolpyruvate carboxylase, reversible | H+ + Oxaloacetate + phosphate ⇌ CO2 + H2O + Phosphoenolpyruvate | cytosol | 4.1.1.31 | g.3629.peg.1141 | -
Pyrophosphate:acetate phosphotransferase | Acetate + Diphosphate → Acetyl phosphate + phosphate | cytosol | - | g.3629.peg.490 | -
Hydroxyacylglutathione Hydrolase | H2O + (R)-S-lactoylglutathionate(1-) → Reduced glutathione + H+ + D-lactate | cytosol | 3.1.2.6 | g.3629.peg.1426 | -
Lactoylglutathione Lyase | Reduced glutathione + methylglyoxal → (R)-S-lactoylglutathionate(1-) | cytosol | 4.4.1.5 | g.3629.peg.1574 | -

Genes: g.3629.peg.911, g.3629.peg.354, g.3629.peg.113, g.3629.peg.1858, g.3629.peg.889, g.3629.peg.1078, g.3629.peg.1107, g.3629.peg.27, g.3629.peg.1426, g.3629.peg.1666, g.3629.peg.1651, g.3629.peg.1574, g.3629.peg.1693, g.3629.peg.42, g.3629.peg.949, g.3629.peg.1295, g.3629.peg.961, g.3629.peg.1141, g.3629.peg.490, g.3629.peg.1228, g.3629.peg.1654

Subsystem: Pyruvate metabolism